L-kynurenine degradation in Pseudomonas protegens CHA0

Class: Amino-acid degradation. Proteins placed by automatic annotation (unreviewed entries).

Sub-pathway: L-alanine and anthranilate from L-kynurenine
Step 1 of 1: kynureninase (EC 3.7.1.3). Genes: kynU (PFLCHA0_c07730, A0A2C9EFZ3)
  3-hydroxy-L-kynurenine + H2O = 3-hydroxyanthranilate + L-alanine + H(+) [RHEA:25143]
  L-kynurenine + H2O = anthranilate + L-alanine + H(+) [RHEA:16813]
